UDP-N-acetyl-alpha-D-glucosamine biosynthesis in Duffyella gerundensis

Class: Nucleotide-sugar biosynthesis. Proteins placed by automatic annotation (unreviewed entries).

Sub-pathway: UDP-N-acetyl-alpha-D-glucosamine from N-acetyl-alpha-D-glucosamine 1-phosphate
Step 1 of 1: UDP-N-acetylglucosamine diphosphorylase (EC 2.7.7.23); glucosamine-1-phosphate N-acetyltransferase (EC 2.3.1.157). Genes: glmU (EM595_3459, A0A0U5L4H9)
  N-acetyl-alpha-D-glucosamine 1-phosphate + UTP + H(+) = UDP-N-acetyl-alpha-D-glucosamine + diphosphate [RHEA:13509]
  alpha-D-glucosamine 1-phosphate + acetyl-CoA = N-acetyl-alpha-D-glucosamine 1-phosphate + CoA + H(+) [RHEA:13725]
